Lysine biosynthesis - Mycolicibacterium sp. HK-90
KEGG pathway myh00300
Organism: Mycolicibacterium sp. HK-90 (Prokaryotes > Bacteria > Actinomycetota > Mycolicibacterium)
Derived from the reference map by orthology, which does not show that the pathway is active here.
Class: Metabolism > Amino acid metabolism

Lysine biosynthesis, succinyl-DAP pathway, aspartate => lysine (module M00016, complete in this genome):
1. L-Aspartate => 4-Phospho-L-aspartate. ATP + L-Aspartate <=> ADP + 4-Phospho-L-aspartate (R00480, EC 2.7.2.4). Catalysed by aspartate kinase: QU592_28835.
2. 4-Phospho-L-aspartate => L-Aspartate 4-semialdehyde. L-Aspartate 4-semialdehyde + Orthophosphate + NADP+ <=> 4-Phospho-L-aspartate + NADPH + H+ (R02291, EC 1.2.1.11). Catalysed by aspartate-semialdehyde dehydrogenase: QU592_28830.
3. L-Aspartate 4-semialdehyde => (2S,4S)-4-Hydroxy-2,3,4,5-tetrahydrodipicolinate. L-Aspartate 4-semialdehyde + Pyruvate <=> (2S,4S)-4-Hydroxy-2,3,4,5-tetrahydrodipicolinate + H2O (R10147, EC 4.3.3.7). Catalysed by 4-hydroxy-tetrahydrodipicolinate synthase: QU592_09440, dapA (QU592_12520).
4. (2S,4S)-4-Hydroxy-2,3,4,5-tetrahydrodipicolinate => 2,3,4,5-Tetrahydrodipicolinate. 2,3,4,5-Tetrahydrodipicolinate + NAD+ + H2O <=> (2S,4S)-4-Hydroxy-2,3,4,5-tetrahydrodipicolinate + NADH + H+ (R04198, EC 1.17.1.8). Catalysed by 4-hydroxy-tetrahydrodipicolinate reductase: QU592_03855, dapB (QU592_12415). Alternatively: 2,3,4,5-Tetrahydrodipicolinate + NADP+ + H2O <=> (2S,4S)-4-Hydroxy-2,3,4,5-tetrahydrodipicolinate + NADPH + H+ (R04199, EC 1.17.1.8). Catalysed by 4-hydroxy-tetrahydrodipicolinate reductase: QU592_03855, dapB.
5. 2,3,4,5-Tetrahydrodipicolinate => N-Succinyl-2-L-amino-6-oxoheptanedioate. Succinyl-CoA + 2,3,4,5-Tetrahydrodipicolinate + H2O <=> CoA + N-Succinyl-2-L-amino-6-oxoheptanedioate (R04365, EC 2.3.1.117). Catalysed by 2,3,4,5-tetrahydropyridine-2,6-dicarboxylate N-succinyltransferase: dapD (QU592_23010).
6. N-Succinyl-2-L-amino-6-oxoheptanedioate <=> N-Succinyl-LL-2,6-diaminoheptanedioate. N-Succinyl-LL-2,6-diaminoheptanedioate + 2-Oxoglutarate <=> N-Succinyl-2-L-amino-6-oxoheptanedioate + L-Glutamate (R04475, EC 2.6.1.17). Catalysed by acetylornithine/N-succinyldiaminopimelate aminotransferase: QU592_17630; N-succinyldiaminopimelate aminotransferase: QU592_26095.
7. N-Succinyl-LL-2,6-diaminoheptanedioate => LL-2,6-Diaminoheptanedioate. N-Succinyl-LL-2,6-diaminoheptanedioate + H2O <=> Succinate + LL-2,6-Diaminoheptanedioate (R02734, EC 3.5.1.18). Catalysed by succinyl-diaminopimelate desuccinylase: dapE (QU592_23005).
8. LL-2,6-Diaminoheptanedioate <=> meso-2,6-Diaminoheptanedioate (R02735, EC 5.1.1.7). Catalysed by diaminopimelate epimerase: dapF (QU592_12685).
9. meso-2,6-Diaminoheptanedioate => L-Lysine. meso-2,6-Diaminoheptanedioate <=> L-Lysine + CO2 (R00451, EC 4.1.1.20). Catalysed by diaminopimelate decarboxylase: lysA (QU592_17170), lysA (QU592_22190), lysA (QU592_24410).

Further reactions:
* meso-2,6-Diaminoheptanedioate => UDP-N-acetylmuramoyl-L-alanyl-gamma-D-glutamyl-meso-2,6-diaminopimelate. ATP + UDP-N-acetylmuramoyl-L-alanyl-D-glutamate + meso-2,6-Diaminoheptanedioate <=> ADP + Orthophosphate + UDP-N-acetylmuramoyl-L-alanyl-gamma-D-glutamyl-meso-2,6-diaminopimelate (R02788, EC 6.3.2.13). Catalysed by UDP-N-acetylmuramoyl-L-alanyl-D-glutamate--2,6-diaminopimelate ligase: QU592_18585.
* UDP-N-acetylmuramoyl-L-alanyl-gamma-D-glutamyl-meso-2,6-diaminopimelate => UDP-N-acetylmuramoyl-L-alanyl-D-glutamyl-6-carboxy-L-lysyl-D-alanyl-D-alanine. ATP + UDP-N-acetylmuramoyl-L-alanyl-gamma-D-glutamyl-meso-2,6-diaminopimelate + D-Alanyl-D-alanine <=> ADP + Orthophosphate + UDP-N-acetylmuramoyl-L-alanyl-D-glutamyl-6-carboxy-L-lysyl-D-alanyl-D-alanine (R04617, EC 6.3.2.10). Catalysed by UDP-N-acetylmuramoyl-tripeptide--D-alanyl-D-alanine ligase: murF (QU592_18580).
* L-Homoserine <=> L-Aspartate 4-semialdehyde. L-Homoserine + NAD+ <=> L-Aspartate 4-semialdehyde + NADH + H+ (R01773, EC 1.1.1.3). Catalysed by homoserine dehydrogenase: QU592_22185.
* L-Homoserine <=> L-Aspartate 4-semialdehyde. L-Homoserine + NADP+ <=> L-Aspartate 4-semialdehyde + NADPH + H+ (R01775, EC 1.1.1.3). Catalysed by homoserine dehydrogenase: QU592_22185.

Other genes on the map:
* QU592_10340

Modules complete in this genome:
* Lysine biosynthesis, succinyl-DAP pathway, aspartate => lysine (M00016)
